Organism: Cellvibrio mixtus. Proteins placed by automatic annotation (unreviewed entries).

Sub-pathway: D-glyceraldehyde 3-phosphate and glycerone phosphate from D-glucose
Step 2 of 4: glucose-6-phosphate isomerase (EC 5.3.1.9). Genes: pgi (CBP51_14790, A0A266Q3L8)
  alpha-D-glucose 6-phosphate = beta-D-fructose 6-phosphate [RHEA:11816]
Step 4 of 4: fructose-bisphosphate aldolase (EC 4.1.2.13). Genes: CBP51_15235 (A0A266Q3X0), CBP51_15395 (A0A266Q5L0), CBP51_09695 (A0A266QBH6)
  beta-D-fructose 1,6-bisphosphate = D-glyceraldehyde 3-phosphate + dihydroxyacetone phosphate [RHEA:14729]

Sub-pathway: D-glyceraldehyde 3-phosphate from glycerone phosphate
Step 1 of 1: triose-phosphate isomerase (EC 5.3.1.1). Genes: tpiA (CBP51_15230, A0A266Q3T6), CBP51_15365 (A0A266Q3Z2), tpiA (CBP51_09700, A0A266QBH5), tpiA (CBP51_04110, A0A266QDR0)
  D-glyceraldehyde 3-phosphate = dihydroxyacetone phosphate [RHEA:18585]

Sub-pathway: pyruvate from D-glyceraldehyde 3-phosphate
Step 2 of 5: phosphoglycerate kinase (EC 2.7.2.3). Genes: pgk (CBP51_09535, A0A266QBE3)
  (2R)-3-phosphoglycerate + ATP = (2R)-3-phospho-glyceroyl phosphate + ADP [RHEA:14801]
Step 3 of 5: phosphoglycerate mutase (2,3-diphosphoglycerate-dependent) (EC 5.4.2.11); phosphoglycerate mutase (2,3-diphosphoglycerate-independent) (EC 5.4.2.12). Genes: gpmI (CBP51_09830, A0A266QC95)
  (2R)-2-phosphoglycerate = (2R)-3-phosphoglycerate [RHEA:15901]
Step 4 of 5: phosphopyruvate hydratase (EC 4.2.1.11). Genes: eno (CBP51_02015, A0A266Q904)
  (2R)-2-phosphoglycerate = phosphoenolpyruvate + H2O [RHEA:10164]
Step 5 of 5: pyruvate kinase (EC 2.7.1.40). Genes: CBP51_14820 (A0A266Q3M0)
  pyruvate + ATP = phosphoenolpyruvate + ADP + H(+) [RHEA:18157]

Pathway: glycolysis (carbohydrate degradation) in Cellvibrio mixtus.
